Nitrogen metabolism - Novipirellula sp. SH528
KEGG pathway novi00910
Organism: Novipirellula sp. SH528 (Prokaryotes > Bacteria > Planctomycetota > Novipirellula)
Derived from the reference map by orthology, which does not show that the pathway is active here.
Only part of this genome's gene assignments is listed here.
Class: Metabolism > Energy metabolism

The biological process of the nitrogen cycle is a complex interplay among different microorganisms catalyzing different reactions, where nitrogen is found in various oxidation states ranging from +5 in nitrate to -3 in ammonia. The core nitrogen cycle involves four reduction pathways and two oxidation pathways. Nitrogen fixation is the process of reducing atmospheric molecular nitrogen to ammonia, a biologically useful reduced form incorporated into amino acids and other vital compounds. The ability of fixing atmospheric nitrogen by the nitrogenase enzyme complex is present in restricted prokaryotes (diazotrophs). The other reduction pathways are assimilatory nitrate reduction and dissimilatory nitrate reduction both for conversion to ammonia, and denitrification. Denitrification is a respiration in which nitrate or nitrite is reduced as a terminal electron acceptor under low oxygen or anoxic conditions, producing gaseous nitrogen compounds (N2, NO and N2O) to the atmosphere. The two oxidation pathways are nitrification and anaerobic ammonium oxidation (anammox). Nitrification is the oxidation of ammonia (NH3) with oxygen into nitrite followed by the oxidation of nitrite into nitrate. The first step is performed by ammonia-oxidizing microorganisms (e.g., Nitrosomonas and Nitrosococcus) and the second step by nitrite-oxidizing microorganisms (e.g., Nitrobacter). Anammox is a biochemical process of oxidizing ammonium (NH4+) into dinitrogen gas (N2) using nitrite as an electron acceptor. It occurs in the anammoxosome, a membrane bound compartment inside the cytoplasm, of anammox bacteria (e.g., Planctomycetes).

## Reactions
- Nitrite => Ammonia. Ammonia + 2 H2O + 6 Ferricytochrome c <=> Nitrite + 6 Ferrocytochrome c + 6 H+ (R05712, EC 1.7.2.2). Catalysed by cytochrome c nitrite reductase small subunit: nrfH (SH528x_006785).
